Phytohormone action > signalling peptides > CRP (cysteine-rich-peptide) category > EPF/EPFL-peptide activity > ERF-peptide receptor (ER)
Malus domestica, MapMan bin assignment (PLAZA 5.0)

Identifier: 11.10.2.3.2
Parent bin: Phytohormone action > signalling peptides > CRP (cysteine-rich-peptide) category > EPF/EPFL-peptide activity

Genes assigned to this bin (3):
- MD07G1259500
- MD08G1071900
- MD15G1049300
